# Glyoxylate and dicarboxylate metabolism - Blautia obeum
KEGG pathway rob00630
Organism: Blautia obeum (Prokaryotes > Bacteria > Clostridia > Blautia)
The steps and any description are KEGG's general ones. This genome's genes are matched to them by orthology.
Class: Metabolism > Carbohydrate metabolism

Reactions:
Acetyl-CoA => Acetoacetyl-CoA. 2 Acetyl-CoA <=> CoA + Acetoacetyl-CoA (R00238, EC 2.3.1.9). Catalysed by acetyl-CoA C-acetyltransferase: CK5_34040, CK5_34050, CK5_34200.
(2S)-Ethylmalonyl-CoA <=> (2R)-Ethylmalonyl-CoA (R09979, EC 5.1.99.1). Catalysed by methylmalonyl-CoA/ethylmalonyl-CoA epimerase: CK5_34030.
(S)-Methylmalonyl-CoA => (R)-Methylmalonyl-CoA. (R)-Methylmalonyl-CoA <=> (S)-Methylmalonyl-CoA (R02765, EC 5.1.99.1). Catalysed by methylmalonyl-CoA/ethylmalonyl-CoA epimerase: CK5_34030.
2-Phosphoglycolate => Glycolate. 2-Phosphoglycolate + H2O <=> Glycolate + Orthophosphate (R01334, EC 3.1.3.18). Catalysed by phosphoglycolate phosphatase: CK5_07180, CK5_09400, CK5_09960, CK5_11550.
Glycine => Ammonia. Glycine + Tetrahydrofolate + NAD+ <=> 5,10-Methylenetetrahydrofolate + Ammonia + CO2 + NADH + H+ (R01221, EC 1.4.1.27). Catalysed by glycine cleavage system T protein (aminomethyltransferase): CK5_07660.
Acetyl-CoA + Oxaloacetate <=> Citrate. Citrate + CoA <=> Acetyl-CoA + H2O + Oxaloacetate (R00351, EC 2.3.3.5). Catalysed by 2-methylcitrate synthase: CK5_18980, CK5_23290.
L-Glutamate => L-Glutamine. ATP + L-Glutamate + Ammonia <=> ADP + Orthophosphate + L-Glutamine (R00253, EC 6.3.1.2). Catalysed by glutamine synthetase: CK5_21550, CK5_31420, CK5_31560.
D-Glycerate => 2-Phospho-D-glycerate. D-Glycerate + ATP <=> 2-Phospho-D-glycerate + ADP (R08572, EC 2.7.1.165). Catalysed by glycerate 2-kinase: CK5_14120.
4-Hydroxy-2-oxoglutarate <=> Pyruvate + Glyoxylate (R00470, EC 4.1.3.42). Catalysed by 2-dehydro-3-deoxyphosphogluconate aldolase / (4S)-4-hydroxy-2-oxoglutarate aldolase: CK5_32960.
Ethylene glycol <=> Glycolaldehyde. Ethylene glycol + NAD+ <=> Glycolaldehyde + NADH + H+ (R01781, EC 1.1.1.77). Catalysed by lactaldehyde reductase: CK5_32750.
